FAD biosynthesis in Brevibacterium sanguinis

Class: Cofactor biosynthesis. Proteins placed by automatic annotation (unreviewed entries).

Sub-pathway: FAD from FMN
Step 1 of 1: FAD synthase (EC 2.7.7.2); riboflavin kinase (EC 2.7.1.26). Genes: DFO65_101425 (A0A366IRT8)
  FMN + ATP + H(+) = FAD + diphosphate [RHEA:17237]
  riboflavin + ATP = FMN + ADP + H(+) [RHEA:14357]
